Organism: Umbelopsis isabellina. Proteins placed by automatic annotation (unreviewed entries).

Other members. Genes: INT43_002218 (A0A8H7UHA5)

Pathway: D-ribose degradation (carbohydrate metabolism) in Umbelopsis isabellina.
